Pathway: Ascorbate and aldarate metabolism - Catenovulum adriaticum
KEGG pathway catt00053
Organism: Catenovulum adriaticum (Prokaryotes > Bacteria > other Gammaproteobacteria > Catenovulum)
Derived from the reference map by orthology, which does not show that the pathway is active here.
Class: Metabolism > Carbohydrate metabolism

## UDP-GlcA/GalA biosynthesis, UDP-Glc => UDP-GlcA => UDP-GalA (module M00999, complete in this genome)
Step 1: UDP-glucose => UDP-glucuronate. UDP-glucose + H2O + 2 NAD+ <=> UDP-glucuronate + 2 NADH + 2 H+ (R00286, EC 1.1.1.22). Catalysed by UDPglucose 6-dehydrogenase: OLW01_10645.
Step 2: UDP-glucuronate <=> UDP-D-galacturonate (R01385, EC 5.1.3.6). Catalysed by UDP-glucuronate 4-epimerase: OLW01_09265, OLW01_09890.

## Further reactions
  L-Ribulose 5-phosphate <=> D-Xylulose 5-phosphate (R05850, EC 5.1.3.4). Catalysed by L-ribulose-5-phosphate 4-epimerase: OLW01_15590.

## Modules complete in this genome
  UDP-GlcA/GalA biosynthesis, UDP-Glc => UDP-GlcA => UDP-GalA (M00999)
